# Protein biosynthesis > ribosome biogenesis > small ribosomal subunit (SSU) > SSU proteome > component RPS28

Organism: Secale cereale
Source: MapMan bin assignment (PLAZA 5.0)

Genes assigned to this bin (2):
- GWHGASIY019790
- GWHGASIY035474

Identifier: 17.1.3.1.30
Parent bin: Protein biosynthesis > ribosome biogenesis > small ribosomal subunit (SSU) > SSU proteome
